# Biosynthesis of various plant secondary metabolites - Bradyrhizobium commune
KEGG pathway bcou00999
Organism: Bradyrhizobium commune (Prokaryotes > Bacteria > Alphaproteobacteria > Bradyrhizobium)
Projected from a reference pathway through KEGG orthologs, so not all of it need apply to this organism.
Class: Metabolism > Biosynthesis of other secondary metabolites

Reactions
- L-Methionine => S-Adenosyl-L-methionine. Orthophosphate + Diphosphate + S-Adenosyl-L-methionine <=> ATP + L-Methionine + H2O (R00177, EC 2.5.1.6). Catalysed by S-adenosylmethionine synthetase: IC761_11910.
- cis-beta-D-Glucosyl-2-hydroxycinnamate => cis-2-Hydroxycinnamate. cis-beta-D-Glucosyl-2-hydroxycinnamate + H2O <=> cis-2-Hydroxycinnamate + D-Glucose (R04998, EC 3.2.1.21). Catalysed by beta-glucosidase: IC761_33135, IC761_10600.
- 3-Dehydroshikimate => 3,5-Dehydroshikimate. 3-Dehydroshikimate + NADP+ <=> 3,5-Dehydroshikimate + NADPH + H+ (R12885, EC 1.1.1.25). Catalysed by shikimate dehydrogenase: IC761_28410, IC761_31160.
